Pathway: Novobiocin biosynthesis - Desulfarculus baarsii
KEGG pathway dbr00401
Organism: Desulfarculus baarsii (Prokaryotes > Bacteria > Thermodesulfobacteriota > Desulfarculus)
The steps and any description are KEGG's general ones. This genome's genes are matched to them by orthology.
Class: Metabolism > Biosynthesis of other secondary metabolites

[Reactions]
  L-Tyrosine <=> 3-(4-Hydroxyphenyl)pyruvate. L-Tyrosine + 2-Oxoglutarate <=> 3-(4-Hydroxyphenyl)pyruvate + L-Glutamate (R00734, EC 2.6.1.1, 2.6.1.9). Catalysed by aspartate aminotransferase: Deba_1979; histidinol-phosphate aminotransferase: Deba_2712; aspartate aminotransferase: Deba_1734.
